Organism: Salvia bowleyana
Source: MapMan bin assignment (PLAZA 5.0)

Genes assigned to this bin (6):
SalBow5G0244, SalBow4G0192, SalBow5G3859, SalBow5G5192, SalBow5G3670, SalBow5G4933

MapMan bin: Cell wall organisation > cutin and suberin > cuticular lipid formation > alkane-forming pathway > CER1-CER3 alkane-forming complex > aldehyde decarbonylase component CER1
Identifier: 21.9.1.7.1.1
Parent bin: Cell wall organisation > cutin and suberin > cuticular lipid formation > alkane-forming pathway > CER1-CER3 alkane-forming complex
